Virion - Hepatitis viruses - Pan paniscus (bonobo)
KEGG pathway pps03272
Organism: Pan paniscus (bonobo) (Eukaryotes > Animals > Mammals > Primates)
Genes are placed on KEGG's reference pathway by orthology. The organism may not use every step.
Class: Genetic Information Processing > Information processing in viruses

Genes:
DPP4 (100983437): dipeptidyl peptidase 4 isoform X1 [K01278; EC 3.4.14.5]
EGFR (100974885): epidermal growth factor receptor isoform X1 [K04361; EC 2.7.10.1]
CLDN15 (100968048): claudin-15 [K06087]
CLDN24 (100969089): putative claudin-24 [K06087]
CLDN23 (100972056): claudin-23 [K06087]
CLDN34 (100973023): claudin-34 isoform X1 [K06087]
CLDN4 (100973750): claudin-4 [K06087]
CLDN3 (100975200): claudin-3 [K06087]
CLDN20 (100975465): claudin-20 [K06087]
CLDN18 (100975921): claudin-18 [K06087]
CLDN2 (100976803): claudin-2 [K06087]
CLDN10 (100978259): claudin-10 isoform X2 [K06087]
CLDN5 (100979803): LOW QUALITY PROTEIN: claudin-5 [K06087]
CLDN14 (100980342): claudin-14 [K06087]
CLDN11 (100980857): claudin-11 isoform X1 [K06087]
CLDN25 (100983225): putative claudin-25 [K06087]
CLDN17 (100987641): claudin-17 [K06087]
CLDN8 (100988328): claudin-8 [K06087]
CLDN7 (100989187): claudin-7 [K06087]
CLDN12 (100989654): claudin-12 isoform X1 [K06087]
CLDN1 (100989749): claudin-1 [K06087]
CLDN16 (100990092): claudin-16 [K06087]
CLDN9 (100993019): claudin-9 [K06087]
CLDN6 (100993728): claudin-6 [K06087]
CLDN19 (100996190): claudin-19 isoform X1 [K06087]
103783517: claudin-12 [K06087]
CLDN22 (103786942): claudin-22 [K06087]
OCLN (100988387): occludin isoform X1 [K06088]
HSPG2 (100969025): basement membrane-specific heparan sulfate proteoglycan core protein isoform X6 [K06255]
CD9 (100984689): CD9 antigen isoform X2 [K06460]
CD63 (100987387): CD63 antigen [K06497]
CD81 (100994729): CD81 antigen [K06508]
LAMP2 (100971379): lysosome-associated membrane glycoprotein 2 isoform X3 [K06528]
LAMP1 (100987096): lysosome-associated membrane glycoprotein 1 isoform X1 [K06528]
EPCAM (100984252): epithelial cell adhesion molecule [K06737]
TSG101 (100989708): tumor susceptibility gene 101 protein isoform X2 [K12183]
CHMP4B (100983754): charged multivesicular body protein 4b [K12194]
100987547: putative charged multivesicular body protein 4B-like protein CHMP4BP1 [K12194]
CHMP4A (103782671): charged multivesicular body protein 4a [K12194]
VPS4A (100979126): vacuolar protein sorting-associated protein 4A [K12196]
VPS4B (100985727): vacuolar protein sorting-associated protein 4B isoform X1 [K12196]
CHMP1A (100968729): charged multivesicular body protein 1a [K12197]
CHMP1B (100976316): charged multivesicular body protein 1b [K12197]
PDCD6IP (100976964): programmed cell death 6-interacting protein isoform X1 [K12200]
LDLR (100974202): low-density lipoprotein receptor isoform X1 [K12473]
SCARB1 (100985228): scavenger receptor class B member 1 isoform X3 [K13885]
SLC10A1 (100985481): hepatic sodium/bile acid cotransporter [K14341]
CHMP7 (100970480): charged multivesicular body protein 7 isoform X2 [K15053]
IST1 (100991457): vacuolar protein sorting-associated protein IST1 [K19476]
TGOLN2 (100982306): trans-Golgi network integral membrane protein 2 isoform X2 [K27870]
